Molybdopterin biosynthesis in Actinomadura chibensis

Class: Cofactor biosynthesis. Proteins placed by automatic annotation (unreviewed entries).

Member: molybdopterin molybdotransferase (EC 2.10.1.1). Genes: FXF69_14055 (A0A5D0NP91)
  adenylyl-molybdopterin + molybdate = Mo-molybdopterin + AMP + H(+) [RHEA:35047]
Member: GTP 3',8-cyclase (EC 4.1.99.22). Genes: moaA (FXF69_35840, A0A5D0NBD0)
  GTP + AH2 + S-adenosyl-L-methionine = (8S)-3',8-cyclo-7,8-dihydroguanosine 5'-triphosphate + 5'-deoxyadenosine + L-methionine + A + H(+) [RHEA:49576]
Member: cyclic pyranopterin monophosphate synthase (EC 4.6.1.17). Genes: moaC (FXF69_14060, A0A5D0NRR1)
  (8S)-3',8-cyclo-7,8-dihydroguanosine 5'-triphosphate = cyclic pyranopterin phosphate + diphosphate [RHEA:49580]
